Organism: Olea europaea
Source: MapMan bin assignment (PLAZA 5.0)

Genes assigned to this bin (13):
Oeu001512.2 Oeu002442.1 Oeu007573.1 Oeu009955.1 Oeu010828.1 Oeu011130.1 Oeu018038.1 Oeu022514.1 Oeu030156.1 Oeu033327.1 Oeu041081.1 Oeu046102.1 Oeu058709.1

MapMan bin: Protein modification > phosphorylation > protein serine/threonine phosphatase superfamily > PPM/PP2C Mn/Mg-dependent phosphatase families > clade A phosphatase
Identifier: 18.4.25.2.1
Parent bin: Protein modification > phosphorylation > protein serine/threonine phosphatase superfamily > PPM/PP2C Mn/Mg-dependent phosphatase families
